Organism: Gluconacetobacter aggeris. Proteins placed by automatic annotation (unreviewed entries).

Member. Genes: hypF (HLH36_06550, A0A7W4IS27)
  C-terminal L-cysteinyl-[HypE protein] + carbamoyl phosphate + ATP + H2O = C-terminal S-carboxamide-L-cysteinyl-[HypE protein] + AMP + phosphate + diphosphate + H(+) [RHEA:55636]

Pathway: [NiFe] hydrogenase maturation (protein modification) in Gluconacetobacter aggeris.
